EMBL GEMs Geodermatophilus saharensis DSM 45423: Cofactor and Prosthetic Group Biosynthesis
Organism: Geodermatophilus saharensis DSM 45423
125 reactions and 110 genes.
The model file names no subsystems; reactions are grouped by the subsystem or pathway that their identifiers have in BiGG, VMH, KEGG or MetaCyc, so a group may be only a fragment of its pathway.

1. Acyl-carrier protein synthase, EC 2.7.8.7
   Apoprotein + Coenzyme A -> Acyl carrier protein + H+ + Adenosine 3',5'-bisphosphate  (cytosol)
   Genes: WP_089402136.1

2. 4-amino-4-deoxychorismate synthase, EC 2.6.1.85
   Chorismate + L-Glutamine -> 4-amino-4-deoxychorismate + L-Glutamate  (cytosol)
   Genes: WP_089405595.1

3. 4-aminobenzoate synthase, EC 4.1.3.38
   4-amino-4-deoxychorismate -> 4-Aminobenzoate + H+ + Pyruvate  (cytosol)
   Genes: WP_089405595.1

4. Dihydropteroate synthase, EC 2.5.1.15
   4-Aminobenzoate + 6-hydroxymethyl-dihydropterin pyrophosphate -> Dihydropteroate + Diphosphate  (cytosol)
   Genes: WP_089405301.1 or WP_089405831.1

5. Dihydrofolate synthase, EC 6.3.2.17
   ATP + Dihydropteroate + L-Glutamate -> ADP + 7,8-Dihydrofolate + H+ + Phosphate  (cytosol)
   Genes: WP_089404989.1

6. Dihydrofolate reductase, EC 1.5.1.3
   7,8-Dihydrofolate + H+ + Nicotinamide adenine dinucleotide phosphate - reduced <-> Nicotinamide adenine dinucleotide phosphate + 5,6,7,8-Tetrahydrofolate  (cytosol)
   Genes: WP_089406341.1

7. 1-deoxy-D-xylulose 5-phosphate synthase, EC 2.2.1.7
   Glyceraldehyde 3-phosphate + H+ + Pyruvate -> CO2 + 1-deoxy-D-xylulose 5-phosphate  (cytosol)
   Genes: WP_089404114.1

8. 1-deoxy-D-xylulose reductoisomerase, EC 1.1.1.267
   1-deoxy-D-xylulose 5-phosphate + H+ + Nicotinamide adenine dinucleotide phosphate - reduced -> 2-C-methyl-D-erythritol 4-phosphate + Nicotinamide adenine dinucleotide phosphate  (cytosol)
   Genes: WP_089402546.1

9. 2-C-methyl-D-erythritol 4-phosphate cytidylyltransferase, EC 2.7.7.60
   2-C-methyl-D-erythritol 4-phosphate + CTP + H+ -> 4-(cytidine 5'-diphospho)-2-C-methyl-D-erythritol + Diphosphate  (cytosol)
   Genes: WP_089405201.1 or WP_089405883.1

10. 4-(cytidine 5'-diphospho)-2-C-methyl-D-erythritol kinase, EC 2.7.1.148
   4-(cytidine 5'-diphospho)-2-C-methyl-D-erythritol + ATP -> 2-phospho-4-(cytidine 5'-diphospho)-2-C-methyl-D-erythritol + ADP + H+  (cytosol)
   Genes: WP_089405095.1

11. 2-C-methyl-D-erythritol 2,4-cyclodiphosphate synthase, EC 4.6.1.12
   2-phospho-4-(cytidine 5'-diphospho)-2-C-methyl-D-erythritol -> 2-C-methyl-D-erythritol 2,4-cyclodiphosphate + CMP  (cytosol)
   Genes: WP_089405200.1

12. 2C-methyl-D-erythritol 2,4 cyclodiphosphate dehydratase
   2-C-methyl-D-erythritol 2,4-cyclodiphosphate + Nicotinamide adenine dinucleotide - reduced -> 1-hydroxy-2-methyl-2-(E)-butenyl 4-diphosphate + H2O + Nicotinamide adenine dinucleotide  (cytosol)
   Genes: WP_089402547.1 or WP_089404176.1

13. 1-hydroxy-2-methyl-2-(E)-butenyl 4-diphosphate reductase (dmpp), EC 1.17.1.2
   H+ + 1-hydroxy-2-methyl-2-(E)-butenyl 4-diphosphate + Nicotinamide adenine dinucleotide - reduced -> Dimethylallyl diphosphate + H2O + Nicotinamide adenine dinucleotide  (cytosol)
   Genes: WP_089404519.1 or WP_089404908.1

14. Dimethylallyltranstransferase, EC 2.5.1.1
   Dimethylallyl diphosphate + Isopentenyl diphosphate -> Geranyl diphosphate + Diphosphate  (cytosol)
   Genes: WP_089402952.1

15. Geranyltranstransferase, EC 2.5.1.10
   Geranyl diphosphate + Isopentenyl diphosphate -> Farnesyl diphosphate + Diphosphate  (cytosol)
   Genes: WP_089402952.1 or WP_089402954.1 or WP_089404466.1

16. Octaprenyl pyrophosphate synthase, EC 2.5.1.90
   Farnesyl diphosphate + 5 Isopentenyl diphosphate -> All-trans-Octaprenyl diphosphate + 5 Diphosphate  (cytosol)

17. 1,4-dihydroxy-2-naphthoate octaprenyltransferase
   1,4-Dihydroxy-2-naphthoate + All-trans-Octaprenyl diphosphate -> 2-Demethylmenaquinone 8 + CO2 + H+ + Diphosphate  (cytosol)
   Genes: WP_089402057.1

18. S-adenosylmethione:2-demethylmenaquinone methyltransferase
   2-Demethylmenaquinone 8 + S-Adenosyl-L-methionine -> S-Adenosyl-L-homocysteine + H+ + Menaquinone 8  (cytosol)
   Genes: WP_089404546.1

19. Isopentenyl-diphosphate D-isomerase, EC 5.3.3.2
   Isopentenyl diphosphate <-> Dimethylallyl diphosphate  (cytosol)
   Genes: WP_089406247.1

20. 1-hydroxy-2-methyl-2-(E)-butenyl 4-diphosphate reductase (ipdp), EC 1.17.1.2
   H+ + 1-hydroxy-2-methyl-2-(E)-butenyl 4-diphosphate + Nicotinamide adenine dinucleotide - reduced -> H2O + Isopentenyl diphosphate + Nicotinamide adenine dinucleotide  (cytosol)
   Genes: WP_089404519.1 or WP_089404908.1

21. Thiazole phosphate synthesis
   ATP + L-Cysteine + 1-deoxy-D-xylulose 5-phosphate + L-Tyrosine -> 4-Methyl-5-(2-phosphoethyl)-thiazole + L-Alanine + AMP + CO2 + H+ + H2O + Diphosphate + 4-Hydroxy-benzyl alcohol  (cytosol)
   Genes: WP_089405385.1 or WP_089405387.1

22. Thiamine-phosphate diphosphorylase, EC 2.5.1.3
   2-Methyl-4-amino-5-hydroxymethylpyrimidine diphosphate + 4-Methyl-5-(2-phosphoethyl)-thiazole + H+ -> Diphosphate + Thiamin monophosphate  (cytosol)
   Genes: WP_089405380.1

23. Thiamine-phosphate kinase, EC 2.7.4.16
   ATP + Thiamin monophosphate -> ADP + Thiamine diphosphate  (cytosol)
   Genes: WP_089402671.1

24. 2-oxoglutarate decarboxylase, EC 4.1.1.71
   2-Oxoglutarate + H+ + Thiamine diphosphate -> CO2 + Succinate semialdehyde-thiamin diphosphate anion  (cytosol)
   Genes: WP_089402059.1

25. 2-succinyl-6-hydroxy-2,4-cyclohexadiene 1-carboxylate synthase
   Isochorismate + Succinate semialdehyde-thiamin diphosphate anion -> 2-Succinyl-6-hydroxy-2,4-cyclohexadiene-1-carboxylate + Pyruvate + Thiamine diphosphate  (cytosol)
   Genes: WP_089402059.1

26. O-succinylbenzoate-CoA synthase, EC 4.2.1.113
   2-Succinyl-6-hydroxy-2,4-cyclohexadiene-1-carboxylate -> H2O + O-Succinylbenzoate  (cytosol)
   Genes: WP_089402595.1

27. O-succinylbenzoate-CoA ligase, EC 6.2.1.26
   ATP + Coenzyme A + O-Succinylbenzoate -> AMP + Diphosphate + O-Succinylbenzoyl-CoA  (cytosol)
   Genes: WP_089402058.1

28. Naphthoate synthase, EC 4.1.3.36
   O-Succinylbenzoyl-CoA -> Coenzyme A + 1,4-Dihydroxy-2-naphthoate  (cytosol)
   Genes: WP_089405851.1

29. Thiamin pyrophosphatase, EC 3.6.1.15
   H2O + Thiamine diphosphate -> H+ + Phosphate + Thiamin monophosphate  (cytosol)
   Genes: WP_089402481.1

30. Alanine transaminase
   L-Alanine + Pyridoxal 5'-phosphate -> Pyridoxamine 5'-phosphate + Pyruvate  (cytosol)
   Genes: WP_089402792.1 or WP_089403362.1

31. Hypothetical enyme, EC 3.1.3.74
   H2O + Pyridoxamine 5'-phosphate -> Phosphate + Pyridoxamine  (cytosol)

32. Pyridoxamine kinase, EC 2.7.1.35
   ATP + Pyridoxamine -> ADP + H+ + Pyridoxamine 5'-phosphate  (cytosol)
   Genes: WP_089403453.1

33. Pyridoxamine 5'-phosphate oxidase, EC 1.4.3.5
   H2O + O2 + Pyridoxamine 5'-phosphate -> Hydrogen peroxide + Ammonium + Pyridoxal 5'-phosphate  (cytosol)
   Genes: WP_089405144.1

34. D-alanine transaminase
   D-Alanine + Pyridoxal 5'-phosphate -> Pyridoxamine 5'-phosphate + Pyruvate  (cytosol)
   Genes: WP_089402792.1 or WP_089403362.1

35. Pyridoxal 5-phosphate phosphatase, EC 3.1.3.74
   H2O + Pyridoxal 5'-phosphate -> Phosphate + Pyridoxal  (cytosol)
   Genes: WP_089403453.1 or WP_089405187.1 or WP_089405822.1 or WP_089405934.1

36. Pyridoxal kinase, EC 2.7.1.35
   ATP + Pyridoxal -> ADP + H+ + Pyridoxal 5'-phosphate  (cytosol)
   Genes: WP_089403453.1

37. Glutamyl-tRNA synthetase, EC 6.1.1.24
   ATP + L-Glutamate + TRNA (Glu) -> AMP + L-Glutamyl-tRNA(Glu) + Diphosphate  (cytosol)

38. Glutamyl-tRNA reductase, EC 1.2.1.70
   L-Glutamyl-tRNA(Glu) + H+ + Nicotinamide adenine dinucleotide phosphate - reduced -> L-Glutamate 1-semialdehyde + Nicotinamide adenine dinucleotide phosphate + TRNA (Glu)  (cytosol)
   Genes: WP_089402044.1

39. Glutamate-1-semialdehyde aminotransferase, EC 5.4.3.8
   L-Glutamate 1-semialdehyde <-> 5-Amino-4-oxopentanoate  (cytosol)
   Genes: WP_089402048.1

40. Porphobilinogen synthase, EC 4.2.1.24
   2 5-Amino-4-oxopentanoate -> H+ + 2 H2O + Porphobilinogen  (cytosol)
   Genes: WP_089402047.1

41. Hydroxymethylbilane synthase, EC 4.3.1.8
   H2O + 4 Porphobilinogen -> Hydroxymethylbilane + 4 Ammonium  (cytosol)
   Genes: WP_089402045.1

42. Uroporphyrinogen-III synthase, EC 4.2.1.75
   Hydroxymethylbilane -> H2O + Uroporphyrinogen III  (cytosol)
   Genes: WP_089402046.1 or WP_089404798.1

43. Uroporphyrinogen methyltransferase, EC 2.1.1.107
   2 S-Adenosyl-L-methionine + Uroporphyrinogen III -> 2 S-Adenosyl-L-homocysteine + Dihydrosirohydrochlorin + H+  (cytosol)
   Genes: WP_089404798.1 or WP_089405103.1 or WP_089405993.1

44. Sirohydrochlorin dehydrogenase (NAD), EC 1.3.1.76
   Dihydrosirohydrochlorin + Nicotinamide adenine dinucleotide -> H+ + Nicotinamide adenine dinucleotide - reduced + Sirohydrochlorin  (cytosol)
   Genes: WP_089405993.1

45. Sirohydrochlorin ferrochelatase, EC 4.99.1.4
   Fe2+ + Sirohydrochlorin -> 3 H+ + Siroheme  (cytosol)
   Genes: WP_089405993.1

46. SHCHD3
   Dihydrosirohydrochlorin + Nicotinamide adenine dinucleotide -> H+ + Nicotinamide adenine dinucleotide - reduced + Sirohydrochlorin 2  (cytosol)
   Genes: WP_089405993.1

47. Uroporphyrinogen decarboxylase (uroporphyrinogen III), EC 4.1.1.37
   4 H+ + Uroporphyrinogen III -> 4 CO2 + Coproporphyrinogen III  (cytosol)
   Genes: WP_089404105.1

48. Coproporphyrinogen oxidase (O2 required), EC 1.3.3.3
   Coproporphyrinogen III + 2 H+ + O2 -> 2 CO2 + 2 H2O + Protoporphyrinogen IX  (cytosol)
   Genes: WP_089402906.1

49. Protoporphyrinogen oxidase (aerobic), EC 1.3.3.4
   1.5 O2 + Protoporphyrinogen IX -> 3 H2O + Protoporphyrin  (cytosol)
   Genes: WP_089402396.1 or WP_089404104.1

50. Ferrochelatase, EC 4.99.1.1
   Fe2+ + Protoporphyrin -> 2 H+ + Protoheme  (cytosol)
   Genes: WP_089405607.1

51. O-Phospho-4-hydroxy-L-threonine:2-oxoglutarate aminotransferase, EC 2.6.1.52
   L-Glutamate + 2-Oxo-3-hydroxy-4-phosphobutanoate <-> 2-Oxoglutarate + O-Phospho-4-hydroxy-L-threonine  (cytosol)
   Genes: WP_089405145.1

52. 4-Hydroxy-L-threonine synthase, EC 4.2.3.1
   H2O + O-Phospho-4-hydroxy-L-threonine -> 4-Hydroxy-L-threonine + Phosphate  (cytosol)
   Genes: WP_089402392.1

53. 4-Hydroxy-L-threonine kinase, EC 2.7.1
   4-Hydroxy-L-threonine + ATP -> ADP + H+ + O-Phospho-4-hydroxy-L-threonine  (cytosol)

54. S-adenosylmethione:2-demthylmenaquinole methyltransferase (menaquinone 8), EC 2.1.1.163
   2-Demethylmenaquinol 8 + S-Adenosyl-L-methionine -> S-Adenosyl-L-homocysteine + H+ + Menaquinol 8  (cytosol)
   Genes: WP_089403497.1 or WP_089404546.1

55. Aspartate 1-decarboxylase, EC 4.1.1.15
   L-Aspartate + H+ -> Beta-Alanine + CO2  (cytosol)
   Genes: WP_089405040.1 or WP_089405216.1

56. Pantothenate synthase, EC 6.3.2.1
   Beta-Alanine + ATP + (R)-Pantoate -> AMP + H+ + (R)-Pantothenate + Diphosphate  (cytosol)
   Genes: WP_089405217.1

57. Pantothenate kinase, EC 2.7.1.33
   ATP + (R)-Pantothenate -> D-4'-Phosphopantothenate + ADP + H+  (cytosol)
   Genes: WP_089404048.1 or WP_089405214.1

58. Phosphopantothenate-cysteine ligase, EC 6.3.2.5
   D-4'-Phosphopantothenate + CTP + L-Cysteine -> N-((R)-4-Phosphopantothenoyl)-L-cysteine + CMP + H+ + Diphosphate  (cytosol)
   Genes: WP_089404839.1

59. Phosphopantothenoylcysteine decarboxylase, EC 4.1.1.36
   N-((R)-4-Phosphopantothenoyl)-L-cysteine + H+ -> CO2 + Pantetheine 4'-phosphate  (cytosol)
   Genes: WP_089404839.1

60. Pantetheine-phosphate adenylyltransferase, EC 2.7.7.3
   ATP + H+ + Pantetheine 4'-phosphate -> Dephospho-CoA + Diphosphate  (cytosol)
   Genes: WP_089402496.1

61. Dephospho-CoA kinase, EC 2.7.1.24
   ATP + Dephospho-CoA -> ADP + Coenzyme A + H+  (cytosol)
   Genes: WP_089404906.1

62. L-aspartate oxidase, EC 1.5.99
   L-Aspartate + Fumarate -> H+ + Iminoaspartate + Succinate  (cytosol)
   Genes: WP_089405215.1

63. Quinolinate synthase, EC 2.5.1.72
   Dihydroxyacetone phosphate + Iminoaspartate -> 2 H2O + Phosphate + Quinolinate  (cytosol)
   Genes: WP_089403384.1

64. Nicotinate-nucleotide diphosphorylase (carboxylating), EC 2.4.2.19
   2 H+ + 5-Phospho-alpha-D-ribose 1-diphosphate + Quinolinate -> CO2 + Nicotinate D-ribonucleotide + Diphosphate  (cytosol)
   Genes: WP_089405296.1

65. Cobinamide adenyltransferase, EC 2.5.1.17
   ATP + Cobinamide + H+ <-> Adenosyl cobinamide + Inorganic triphosphate  (cytosol)
   Genes: WP_089405987.1

66. Cob(I)alamin adenosyltransferase, EC 2.5.1.17
   ATP + Cob(I)alamin + H+ <-> Adenosylcobalamin + Inorganic triphosphate  (cytosol)
   Genes: WP_089405987.1

67. Cobinamide adenyltransferase
   ATP + Cobinamide + H2O -> Adenosyl cobinamide + Phosphate + Diphosphate  (cytosol)

68. Cob(I)alamin adenosyltransferase, EC 2.5.1.17
   ATP + Cob(I)alamin + H2O -> Adenosylcobalamin + Phosphate + Diphosphate  (cytosol)

69. Cyclic pyranopterin monophosphate synthase, EC 4.1.99.18
   GTP + H2O -> Cyclic pyranopterin monophosphate + Diphosphate  (cytosol)
   Genes: (WP_089402131.1 and WP_089402826.1) or (WP_089402131.1 and WP_089403335.1)

70. Molybdopterin synthase
   Cyclic pyranopterin monophosphate + Cu2+ + 2 MoaD Protein with thiocarboxylate -> 5 H+ + 2 MoaD Protein with carboxylate + Molybdopterin  (cytosol)

71. Molybdopterin synthase sulfurylase
   ATP + H+ + MoaD Protein with carboxylate -> MoaD Protein with bound AMP + Diphosphate  (cytosol)

72. MoaD sulfuration (nadh, assumed)
   IscS with bound sulfur + MoaD Protein with bound AMP + Nicotinamide adenine dinucleotide - reduced -> AMP + IscS sulfur acceptor protein + MoaD Protein with thiocarboxylate + Nicotinamide adenine dinucleotide  (cytosol)

73. ISC Cysteine desulfuration
   L-Cysteine + IscS sulfur acceptor protein -> L-Alanine + IscS with bound sulfur  (cytosol)
   Genes: WP_089402446.1

74. Molybdopterin adenylyltransferase, EC 2.7.7.75
   ATP + H+ + Molybdopterin -> Adenylated molybdopterin + Diphosphate  (cytosol)
   Genes: WP_089402130.1

75. Bis-molybdenum cofactor synthase
   Molybdenum cofactor + Adenylated molybdopterin -> AMP + Bis-molybdenum cofactor + Cu2+  (cytosol)
   Genes: WP_089402132.1

76. Bis-molybdopterin guanine dinucleotide synthase (single GDP)
   Bis-molybdenum cofactor + GTP + H+ -> Bis-molybdopterin mono-guanine dinucleotide + Diphosphate  (cytosol)

77. Bis-molybdopterin guanine dinucleotide synthase
   Bis-molybdopterin mono-guanine dinucleotide + GTP + H+ -> Bis-molybdopterin guanine dinucleotide + Diphosphate  (cytosol)

78. Molybdenum cofactor synthase
   2 H+ + Molybdate + Adenylated molybdopterin -> AMP + Cu2+ + H2O + Molybdenum cofactor  (cytosol)
   Genes: WP_089402132.1

79. 3,4-Dihydroxy-2-butanone-4-phosphate synthase, EC 4.1.99.12
   D-Ribulose 5-phosphate -> 3,4-dihydroxy-2-butanone 4-phosphate + Formate + H+  (cytosol)
   Genes: WP_089404336.1

80. Riboflavin synthase, EC 2.5.1.78
   4-(1-D-Ribitylamino)-5-aminouracil + 3,4-dihydroxy-2-butanone 4-phosphate -> 6,7-Dimethyl-8-(1-D-ribityl)lumazine + 2 H2O + Phosphate  (cytosol)
   Genes: WP_089404830.1 and WP_089404832.1

81. Riboflavin synthase, EC 2.5.1.9
   2 6,7-Dimethyl-8-(1-D-ribityl)lumazine -> 4-(1-D-Ribitylamino)-5-aminouracil + Riboflavin  (cytosol)
   Genes: WP_089404830.1 and WP_089404832.1

82. Riboflavin kinase, EC 2.7.1.26
   ATP + Riboflavin -> ADP + FMN + H+  (cytosol)
   Genes: WP_089402565.1 or WP_089403793.1

83. FMN adenylyltransferase, EC 2.7.7.2
   ATP + FMN + H+ -> Flavin adenine dinucleotide oxidized + Diphosphate  (cytosol)
   Genes: WP_089402565.1

84. FMN reductase, EC 1.5.1.42
   FMN + H+ + Nicotinamide adenine dinucleotide - reduced -> Reduced FMN + Nicotinamide adenine dinucleotide  (cytosol)
   Genes: WP_089405332.1 or WP_089405352.1 or WP_089405573.1

85. 2,3-dihydroxybenzoylserine hydrolase
   2,3-dihydroxybenzoylserine + H2O -> 2,3-Dihydroxybenzoate + L-Serine  (cytosol)

86. 2,3-dihydroxybenzoate adenylate synthase, EC 2.7.7.58
   2,3-Dihydroxybenzoate + ATP + H+ -> (2,3-Dihydroxybenzoyl)adenylate + Diphosphate  (cytosol)

87. Enterochelin synthase
   3 (2,3-Dihydroxybenzoyl)adenylate + 3 L-seryl-AMP -> 6 AMP + Enterochelin + 9 H+  (cytosol)
   Genes: WP_089406238.1

88. (L-seryl)adenylate synthase
   ATP + H+ + L-Serine <-> Diphosphate + L-seryl-AMP  (cytosol)
   Genes: WP_089404379.1

89. Erythrose 4-phosphate dehydrogenase, EC 1.2.1.72
   D-Erythrose 4-phosphate + H2O + Nicotinamide adenine dinucleotide <-> 4-Phospho-D-erythronate + 2 H+ + Nicotinamide adenine dinucleotide - reduced  (cytosol)

90. Erythronate 4-phosphate (4per) dehydrogenase, EC 1.1.1.290
   4-Phospho-D-erythronate + Nicotinamide adenine dinucleotide <-> H+ + Nicotinamide adenine dinucleotide - reduced + 2-Oxo-3-hydroxy-4-phosphobutanoate  (cytosol)

91. FAD reductase, EC 1.5.1.45
   Flavin adenine dinucleotide oxidized + H+ + Nicotinamide adenine dinucleotide - reduced -> Flavin adenine dinucleotide reduced + Nicotinamide adenine dinucleotide  (cytosol)
   Genes: WP_089405381.1 or WP_089405549.1

92. GDP diphosphokinase, EC 2.7.6.5
   ATP + GDP -> AMP + H+ + Guanosine 3',5'-bis(diphosphate)  (cytosol)

93. Guanosine-3',5'-bis(diphosphate) 3'-diphosphatase, EC 3.1.7.2
   H2O + Guanosine 3',5'-bis(diphosphate) -> GDP + Diphosphate  (cytosol)
   Genes: WP_089405058.1

94. Glutathione oxidoreductase, EC 1.8.1.7
   Oxidized glutathione + H+ + Nicotinamide adenine dinucleotide phosphate - reduced <-> 2 Reduced glutathione + Nicotinamide adenine dinucleotide phosphate  (cytosol)

95. Formaldehyde glutathione ligase (spontaneous), EC 4.4.1.22
   Formaldehyde + Reduced glutathione <-> Hydroxymethylglutathione  (cytosol)
   Genes: none (spontaneous)

96. Formaldehyde dehydrogenase, EC 1.1.1, 1.1.1.284
   Hydroxymethylglutathione + Nicotinamide adenine dinucleotide <-> S-Formylglutathione + H+ + Nicotinamide adenine dinucleotide - reduced  (cytosol)
   Genes: WP_089403333.1

97. S-Formylglutathione hydralase, EC 3.1.2.12
   S-Formylglutathione + H2O -> Formate + Reduced glutathione + H+  (cytosol)

98. GTP cyclohydrolase I, EC 3.5.4.16
   GTP + H2O -> 2-Amino-4-hydroxy-6-(erythro-1,2,3-trihydroxypropyl)dihydropteridine triphosphate + Formate + H+  (cytosol)
   Genes: WP_089403027.1 or WP_089405224.1

99. Dihydroneopterin triphosphate pyrophosphatase, EC 3.6.1.67
   2-Amino-4-hydroxy-6-(erythro-1,2,3-trihydroxypropyl)dihydropteridine triphosphate + H2O -> Dihydroneopterin monophosphate + H+ + Diphosphate  (cytosol)
   Genes: WP_089402277.1 or WP_089403339.1 or WP_089404069.1 or WP_089404733.1

100. Dihydroneopterin monophosphate dephosphorylase, EC 3.6.1.-
   Dihydroneopterin monophosphate + H2O -> Dihydroneopterin + Phosphate  (cytosol)
   Genes: WP_089403339.1 or WP_089404733.1 or WP_089405850.1 or WP_089406009.1

101. Dihydroneopterin aldolase reversible, EC 4.1.2.25
   Dihydroneopterin <-> 6-hydroxymethyl dihydropterin + Glycolaldehyde  (cytosol)
   Genes: WP_089405223.1

102. 6-hydroxymethyl-dihydropterin pyrophosphokinase, EC 2.7.6.3
   6-hydroxymethyl dihydropterin + ATP -> 6-hydroxymethyl-dihydropterin pyrophosphate + AMP + H+  (cytosol)

103. GTP cyclohydrolase II (25drapp), EC 3.5.4.25
   GTP + 3 H2O -> 2,5-Diamino-6-(ribosylamino)-4-(3H)-pyrimidinone 5'-phosphate + Formate + 2 H+ + Diphosphate  (cytosol)
   Genes: WP_089404336.1

104. Diaminohydroxyphosphoribosylaminopryrimidine deaminase (25drapp), EC 3.5.4.26
   2,5-Diamino-6-(ribosylamino)-4-(3H)-pyrimidinone 5'-phosphate + H+ + H2O -> 5-Amino-6-(5'-phosphoribosylamino)uracil + Ammonium  (cytosol)
   Genes: WP_089405020.1

105. 5-amino-6-(5-phosphoribosylamino)uracil reductase, EC 1.1.1.193
   5-Amino-6-(5'-phosphoribosylamino)uracil + H+ + Nicotinamide adenine dinucleotide phosphate - reduced -> 5-Amino-6-(5'-phosphoribitylamino)uracil + Nicotinamide adenine dinucleotide phosphate  (cytosol)
   Genes: WP_089405699.1

106. Pyrimidine phosphatase, EC 3.1.3.-
   5-Amino-6-(5'-phosphoribitylamino)uracil + H2O -> 4-(1-D-Ribitylamino)-5-aminouracil + Phosphate  (cytosol)

107. GTP diphosphokinase, EC 2.7.6.5
   ATP + GTP -> AMP + Guanosine 3'-diphosphate 5'-triphosphate + H+  (cytosol)
   Genes: WP_089404418.1

108. Guanosine 3'-diphosphate 5'-triphosphate 3'-diphosphatase, EC 3.1.7.2
   Guanosine 3'-diphosphate 5'-triphosphate + H2O -> GTP + Diphosphate  (cytosol)
   Genes: WP_089405058.1

109. Hydroxyethylthiazole kinase, EC 2.7.1.50
   4-Methyl-5-(2-hydroxyethyl)-thiazole + ATP -> 4-Methyl-5-(2-phosphoethyl)-thiazole + ADP + H+  (cytosol)
   Genes: WP_089405380.1 or WP_089405381.1

110. Hydroxymethylpyrimidine kinase (ATP), EC 2.7.1.49
   4-Amino-5-hydroxymethyl-2-methylpyrimidine + ATP -> 4-Amino-2-methyl-5-phosphomethylpyrimidine + ADP + H+  (cytosol)
   Genes: WP_089403453.1 or WP_089405520.1

111. Phosphomethylpyrimidine kinase, EC 2.7.4.7
   4-Amino-2-methyl-5-phosphomethylpyrimidine + ATP -> 2-Methyl-4-amino-5-hydroxymethylpyrimidine diphosphate + ADP  (cytosol)
   Genes: WP_089405520.1

112. 2-Methyl-4-amino-5-hydroxymethylpyrimidine diphosphatase
   2-Methyl-4-amino-5-hydroxymethylpyrimidine diphosphate + H2O -> 4-Amino-2-methyl-5-phosphomethylpyrimidine + H+ + Phosphate  (cytosol)
   Genes: WP_089402481.1 or WP_089405187.1

113. Isochorismate synthase, EC 5.4.4.2
   Chorismate <-> Isochorismate  (cytosol)
   Genes: WP_089402061.1

114. 3-methyl-2-oxobutanoate hydroxymethyltransferase, EC 2.1.2.11
   3-Methyl-2-oxobutanoate + H2O + 5,10-Methylenetetrahydrofolate -> 2-Dehydropantoate + 5,6,7,8-Tetrahydrofolate  (cytosol)
   Genes: WP_089403032.1

115. 2-dehydropantoate 2-reductase, EC 1.1.1.169
   2-Dehydropantoate + H+ + Nicotinamide adenine dinucleotide phosphate - reduced -> Nicotinamide adenine dinucleotide phosphate + (R)-Pantoate  (cytosol)
   Genes: WP_089402464.1

116. NAD diphosphatase, EC 3.6.1.9
   H2O + Nicotinamide adenine dinucleotide -> AMP + 2 H+ + NMN  (cytosol)
   Genes: WP_089402302.1 or WP_089402449.1

117. Nicotinamide-nucleotide adenylyltransferase, EC 2.7.7.18
   ATP + H+ + NMN -> Nicotinamide adenine dinucleotide + Diphosphate  (cytosol)
   Genes: WP_089402277.1

118. NAD kinase, EC 2.7.1.23
   ATP + Nicotinamide adenine dinucleotide -> ADP + H+ + Nicotinamide adenine dinucleotide phosphate  (cytosol)
   Genes: WP_089403958.1 or WP_089406138.1

119. NAD nucleosidase, EC 3.5.1.-
   H2O + Nicotinamide adenine dinucleotide -> ADPribose + H+ + Nicotinamide  (cytosol)

120. Nicotinamidase, EC 3.5.1.19
   H2O + Nicotinamide -> Nicotinate + Ammonium  (cytosol)
   Genes: WP_089404344.1 or WP_089406217.1

121. NAD synthase (nh3), EC 6.3.1.5
   ATP + Deamino-NAD+ + Ammonium -> AMP + H+ + Nicotinamide adenine dinucleotide + Diphosphate  (cytosol)
   Genes: WP_089403031.1

122. Ribosylnicotinamide kinase, EC 2.7.1.22
   ATP + N Ribosylnicotinamide C11H15N2O5 -> ADP + H+ + NMN  (cytosol)
   Genes: WP_089403607.1

123. Pyridoxine 5'-phosphate oxidase, EC 1.4.3.5
   O2 + Pyridoxine 5'-phosphate -> Hydrogen peroxide + Pyridoxal 5'-phosphate  (cytosol)
   Genes: WP_089405144.1

124. Pyridoxine 5-phosphate phosphatase, EC 3.1.3.74
   H2O + Pyridoxine 5'-phosphate -> Phosphate + Pyridoxine  (cytosol)
   Genes: WP_089403453.1 or WP_089405934.1

125. Pyridoxine kinase, EC 2.7.1.35
   ATP + Pyridoxine -> ADP + H+ + Pyridoxine 5'-phosphate  (cytosol)
   Genes: WP_089403453.1

Genes: WP_089402481.1, WP_089405187.1, WP_089402392.1, WP_089402136.1, WP_089405595.1, WP_089402792.1, WP_089403362.1, WP_089403497.1, WP_089404546.1, WP_089405699.1, WP_089405040.1, WP_089405216.1, WP_089405215.1, WP_089402132.1, WP_089405987.1, WP_089405095.1, WP_089402131.1, WP_089402826.1, WP_089403335.1, WP_089402906.1, WP_089404336.1, WP_089406341.1, WP_089404989.1, WP_089402057.1, WP_089405223.1, WP_089405020.1, WP_089405301.1, WP_089405831.1, WP_089402952.1, WP_089404519.1, WP_089404908.1, WP_089403339.1, WP_089404733.1, WP_089405850.1, WP_089406009.1, WP_089402277.1, WP_089404069.1, WP_089404906.1, WP_089402464.1, WP_089402546.1, WP_089404114.1, WP_089406238.1, WP_089405381.1, WP_089405549.1, WP_089403333.1, WP_089405607.1, WP_089402565.1, WP_089405332.1, WP_089405352.1, WP_089405573.1, WP_089402048.1, WP_089405058.1, WP_089402044.1, WP_089402954.1, WP_089404466.1, WP_089403027.1, WP_089405224.1, WP_089404418.1, WP_089405380.1, WP_089402045.1, WP_089403453.1, WP_089405520.1, WP_089402061.1, WP_089402446.1, WP_089406247.1, WP_089402547.1, WP_089404176.1, WP_089405200.1, WP_089405201.1, WP_089405883.1, WP_089403032.1, WP_089402130.1, WP_089402302.1, WP_089402449.1, WP_089403958.1, WP_089406138.1, WP_089403031.1, WP_089404344.1, WP_089406217.1, WP_089405296.1, WP_089405851.1, WP_089405145.1, WP_089402059.1, WP_089405217.1, WP_089405144.1, WP_089405934.1, WP_089404048.1, WP_089405214.1, WP_089402047.1, WP_089404839.1, WP_089402396.1, WP_089404104.1, WP_089402496.1, WP_089405822.1, WP_089403384.1, WP_089403793.1, WP_089404830.1, WP_089404832.1, WP_089403607.1, WP_089404379.1, WP_089405993.1, WP_089402058.1, WP_089402595.1, WP_089405385.1, WP_089405387.1, WP_089402671.1, WP_089404798.1, WP_089405103.1, WP_089402046.1, WP_089404105.1